Protein lipoylation via endogenous pathway in Methylotenera mobilis JLW8

Class: Protein modification. Proteins placed by automatic annotation (unreviewed entries).

Sub-pathway: protein N(6)-(lipoyl)lysine from octanoyl-[acyl-carrier-protein]
Step 1 of 2: lipoyl(octanoyl) transferase (EC 2.3.1.181). Genes: lipB (Mmol_2261, C6WTA1)
  octanoyl-[ACP] + L-lysyl-[protein] = N(6)-octanoyl-L-lysyl-[protein] + holo-[ACP] + H(+) [RHEA:17665]
Step 2 of 2: lipoyl synthase (EC 2.8.1.8). Genes: lipA (Mmol_2262, C6WTA2)
  [[Fe-S] cluster scaffold protein carrying a second [4Fe-4S](2+) cluster] + N(6)-octanoyl-L-lysyl-[protein] + 2 oxidized [2Fe-2S]-[ferredoxin] + 2 S-adenosyl-L-methionine + 4 H(+) = [[Fe-S] cluster scaffold protein] + N(6)-[(R)-dihydrolipoyl]-L-lysyl-[protein] + 4 Fe(3+) + 2 hydrogen sulfide + 2 5'-deoxyadenosine + 2 L-methionine + 2 reduced [2Fe-2S]-[ferredoxin] [RHEA:16585]
